Lhcgr
Organism: Mus musculus (translated from human by orthology)
Modification: phosphorylation
Evidence: text mining, prediction, high-throughput screens or automatic expansion of pathway diagrams; not curated as such by hand; the effect may be indirect
Protein name: Lutropin-choriogonadotropic hormone receptor

Proteins and sites reported downstream:
Ptk2: Tyr576 [Sparser; PMID 16293639]; Tyr607 [Sparser; PMID 16293639]